Organism: Brassica rapa FPsc
Source: Brapa_fpscCyc enzyme list, placed on PMN pathways by enzyme name (computationally predicted pathway/genome database)

Reactions in order:
1. L-phenylalanine => trans-cinnamate + ammonium (EC 4.3.1.25, 4.3.1.24)
   enzyme: phenylalanine ammonia-lyase, encoded by Brara.D00537, Brara.I03617, Brara.G01580, Brara.B00135, Brara.B00136, Brara.E00793, Brara.E03023, Brara.D01245, Brara.D02252
2. H+ + trans-cinnamate + dioxygen + NADPH => H2O + NADP+ + 4-coumarate (EC 1.14.13.11)
   enzyme: cinnamate 4-hydroxylase, encoded by Brara.D01819, Brara.C01560, Brara.C01561, Brara.E01283, Brara.D01820
3. 4-coumarate => (E)-2,4-dihydroxycinnamate (EC 1)
   no enzyme is linked to this step in the database
4. (E)-2,4-dihydroxycinnamate => (Z)-2,4-dihydroxycinnamate (EC 5.2)
   no enzyme is linked to this step in the database
5. (Z)-2,4-dihydroxycinnamate => umbelliferone
   no enzyme is linked to this step in the database
6. umbelliferone => esculetin
   no enzyme is linked to this step in the database
7. S-adenosyl-L-methionine + esculetin => scopoletin + S-adenosyl-L-homocysteine + H+ (EC 2.1.1)
   no enzyme is linked to this step in the database
8. H+ + 4-coumarate + NADPH + dioxygen => trans-caffeate + H2O + NADP+ (EC 1.14.14.96)
   enzyme: 4-coumarte,NADPH:oxygen oxidoreductase (3-hydroxylating), encoded by Brara.D02493, Brara.E00193, Brara.C02206, Brara.J02349
   follows step 2
9. S-adenosyl-L-methionine + trans-caffeate => H+ + ferulate + S-adenosyl-L-homocysteine (EC 2.1.1.68)
   enzyme: caffeate O-methyltransferase, encoded by Brara.K00070, Brara.C01364, Brara.H00617, Brara.H00616, Brara.B01423, Brara.A01617, Brara.A01745, Brara.J00898, Brara.A01616, Brara.A01973, Brara.J00896
10. ferulate + 2-oxoglutarate + dioxygen => (E)-6'-hydroxyferulate + succinate + CO2
   no enzyme is linked to this step in the database
11. (E)-6'-hydroxyferulate => (Z)-6'-hydroxyferulate (EC 5.2)
   no enzyme is linked to this step in the database
12. (Z)-6'-hydroxyferulate => scopoletin
   no enzyme is linked to this step in the database
13. UDP-α-D-glucose + scopoletin => H+ + scopolin + UDP (EC 2.4.1.128)
   no enzyme is linked to this step in the database
   follows step 7
14. esculetin + D-glucopyranose <=> esculin + H2O (EC 2.4.1)
   enzyme: cichoriin transglucosylase (6-O-glucosyltransferase activity), encoded by Brara.C03281, Brara.E03100, Brara.K01359, Brara.C03418, Brara.A03576
   follows step 6

Genes (34): Brara.D00537, Brara.I03617, Brara.G01580, Brara.B00135, Brara.B00136, Brara.E00793, Brara.E03023, Brara.D01245, Brara.D02252, Brara.D01819, Brara.C01560, Brara.C01561, Brara.E01283, Brara.D01820, Brara.D02493, Brara.E00193, Brara.C02206, Brara.J02349, Brara.K00070, Brara.C01364, Brara.H00617, Brara.H00616, Brara.B01423, Brara.A01617, Brara.A01745, Brara.J00898, Brara.A01616, Brara.A01973, Brara.J00896, Brara.C03281, Brara.E03100, Brara.K01359, Brara.C03418, Brara.A03576

The pathway described above is: superpathway of scopolin and esculin biosynthesis

Identifier: PWY-7186
Synonyms: post-harvest physiological deterioration hydroxycoumarin and hydrocycoumarin glucoside biosynthesis; PPD hydroxycoumarin and hydrocycoumarin glucoside biosynthesis
Pathway class: Coumarins Biosynthesis
Sub-pathways: phenylpropanoid biosynthesis, initial reactions

Summary (from the reference record of this pathway):
General Background In cassava, rapid post-harvest physiological deterioration (PPD) causes significant losses for farmers each year. Cassava is an important staple food crop in developing countries and serves as the second highest source of calories in sub-Saharan Africa. Unfortunately, around a quarter of the annual cassava crop can be lost due to PPD in Africa [PMID 21526968]. Therefore, efforts are underway to characterize the biochemical pathways that contribute to PPD. The formation of scopolin,scopoletin, esculin, and esculetin begins in cassava plants shortly after they are cut and there is strong evidence that scopoletin contributes to the deterioration of cassava tubers. Scopoletin (7-hydroxy-6-methoxy coumarin) is a hydroxycoumarin. It is found in a number of plant species including Arabidopsis, cassava, sweet potato, sunflower, cotton and tobacco [PMID 19004461, 18547395]. Scopoletin is thought to be involved in plant defense responses. In tobacco, accumulation of scopoletin was shown to strongly correlate with tobacco mosaic virus-induced localized acquired resistance [PMID 12060240]. Scopoletin appears to have many pharmacological effects as well, such as antidepressant [PMID 20599906], anti-arthritic [PMID 21078410],and anti-gastro-esophageal inflammatory [PMID 21163341]. It may also help to ameliorate insulin resistance [PMID 20886413] treat of hypertriglyceridemia [PMID 17786283]. In addition, it was also shown to have antitermite activity [PMID 20563628]. About This Pathway Despite the importance of this pathway for plant and human health, many details on the reactions and enzymes involved in scopolin and scopoletin biosynythesis remain unclear, and may differ between different species. The first reaction, presumably catalyzed by a phenylalanine ammonia lyase in cassava, is likely found in all species. However, the downstream reactions including hydroxylations, isomerizations, etc., are generally less-well characterized and likely less conserved. For instance, genetic and biochemical evidence in Arabidopsis support the conclusion that in this species scopoletin is derived from feruloyl-CoA, not ferulate [PMID 18547395], as shown in the scopoletin biosynthesis parthway. However, experiments carried out using isotopically labeled substrates did not reveal a CoA dependence for scopolin biosynthesis in cassava as depicted in this pathway [PMID 19004461]. At least three different biosynthetic routes for scopolin have been suggested [PMID 19004461] however, isotopic feeding experiments reveal that the dominant pathway for scopolin biosynthesis proceeds through ferulate. In contrast, esculetin and esculin are primarily made via 2'4'-dihydroxycinnamate. Only a small amount of esculetin is methylated to form scopoletin in Manihot esculenta [PMID 19004461].
